Treponema denticola OMZ 910
===========================

Carbohydrate-active enzymes of this genome, by CAZy family (locus or protein name [GenBank protein]).
Taxonomy ID: 158
Lineage: cellular organisms; Bacteria; Pseudomonadati; Spirochaetota; Spirochaetia; Treponematales; Treponemataceae; Treponema
Glycoside Hydrolases (GH) in 18 proteins; GlycosylTransferases (GT) in 25 proteins; Carbohydrate Esterases (CE) in 1 proteins; Carbohydrate-Binding Modules (CBM) in 8 proteins

GH1
  E4N87_07005 [UTC90451.1]
GH3
  E4N87_00120 [UTC89206.1]
  E4N87_06080 [UTC90278.1]
GH13
  E4N87_00750 [UTC89321.1]
  E4N87_12260 [UTC91414.1]
GH20
  E4N87_07410 [UTC90523.1]
GH23
  E4N87_04895 [UTC90064.1]
GH23+CBM50+CBM50
  E4N87_05540 [UTC90184.1]
GH29
  E4N87_02845 [UTC89685.1]
GH33
  neuraminidase [UTC89568.1]
GH57
  E4N87_08945 [UTC90808.1]
  E4N87_10225 [UTC91039.1]
GH63
  E4N87_10695 [UTC91129.1]
GH77
  E4N87_04525 (MalQ) [UTC89997.1]
GH166
  E4N87_07915 [UTC90616.1]
GH171
  E4N87_10010 [UTC90998.1]
GHnc
  E4N87_02810 [UTC89680.1]
GT2
  E4N87_08690 [UTC90761.1]
  E4N87_08685 [UTC90760.1]
  E4N87_08760 [UTC90774.1]
  E4N87_08665 [UTC90756.1]
  E4N87_08795 [UTC90780.1]
  E4N87_10055 [UTC91548.1]
  E4N87_08680 [UTC90759.1]
  E4N87_08745 [UTC90771.1]
  E4N87_08645 [UTC90752.1]
GT4
  E4N87_00660 [UTC89305.1]
  E4N87_08145 [UTC90658.1]
  E4N87_08675 [UTC90758.1]
  E4N87_08635 [UTC90750.1]
  E4N87_08710 [UTC90765.1]
  E4N87_09710 [UTC90941.1]
GT5
  E4N87_08020 (GlgA) [UTC90636.1]
GT26
  E4N87_06585 [UTC90375.1]
GT28
  E4N87_09340 (MurG) [UTC90876.1]
GT35
  E4N87_11135 [UTC91209.1]
GT51
  E4N87_05570 (PbpC) [UTC91516.1]
  E4N87_07320 [UTC90508.1]
GT119
  E4N87_06765 (RodA) [UTC90410.1]
  E4N87_05980 (FtsW) [UTC90259.1]
GTnc
  E4N87_06860 [UTC90425.1]
  E4N87_06865 [UTC90426.1]
CE9
  E4N87_07420 (NagA) [UTC90525.1]
CBM48+GH13
  E4N87_00500 (GlgX) [UTC89275.1]
CBM50
  E4N87_00090 [UTC89200.1]
  E4N87_07330 [UTC90510.1]
  E4N87_04890 [UTC90063.1]
CBM50+CBM50
  E4N87_04850 [UTC90058.1]
  E4N87_12355 [UTC91431.1]
  E4N87_06505 [UTC90359.1]